# Virion - Ebolavirus, Lyssavirus and Morbillivirus - Onthophagus taurus (bull-headed dung beetle)
KEGG pathway otu03265
Organism: Onthophagus taurus (bull-headed dung beetle) (Eukaryotes > Animals > Insects > Coleoptera)
Derived from the reference map by orthology, which does not show that the pathway is active here.
Class: Genetic Information Processing > Information processing in viruses

[Genes]
- 111414546: patched domain-containing protein 3-like [K12385]
- 111416296: NPC intracellular cholesterol transporter 1 homolog 1b-like [K12385]
- Npc1a (111426540): NPC intracellular cholesterol transporter 1 isoform X1 [K12385]
- 111420049: fasciclin-2-like [K06491]
- Fas2 (111423676): fasciclin-2-like isoform X1 [K06491]
